Organism: Parazoarcus communis TSPY31, genome GCF_003111645.1 (Betaproteobacteria); 1 of 6 orthologous groups of one pathway present.

- ChiX, Type X secretion system peptidoglycan hydrolase component ChiX (COG6078): CEW83_RS01585 (WP_108947781.1, 290 aa)
Not found in this genome: ChiW (COG6077), ChiY (COG6079), ChiZ (COG6080), LydA (COG6081), ZliS (COG3926)

Pathway or system: Type X secretion system.
